Fructose and mannose metabolism in Porphyrobacter cryptus DSM 12079
Subsystem of EMBL GEMs Porphyrobacter cryptus DSM 12079, a genome-scale metabolic model of Porphyrobacter cryptus DSM 12079. It holds 3 reactions and 2 genes.
The model file names no subsystems; reactions are grouped by the subsystem or pathway that their identifiers have in BiGG, VMH, KEGG or MetaCyc, so a group may be only a fragment of its pathway.

1. D Fructose 1 phosphate D glyceraldehyde 3 phosphate lyase, EC 4.1.2.13
   D-Fructose 1-phosphate <=> Dihydroxyacetone phosphate + D-Glyceraldehyde  (cytosol)

2. Mannose 1 phosphate guanylyltransferase, EC 2.7.7.13
   GTP + H+ + D-Mannose 1-phosphate => GDP-D-mannose + Diphosphate  (cytosol)
   Genes: WP_027442321.1 or WP_051221188.1

3. D sorbitol dehydrogenase  D fructose producing, EC 1.1.1.15
   Nicotinamide adenine dinucleotide + D-Sorbitol => D-Fructose + H+ + Nicotinamide adenine dinucleotide - reduced  (cytosol)

Genes: WP_027442321.1, WP_051221188.1